# Carbohydrate metabolism > nucleotide sugar biosynthesis > UDP-L-arabinose biosynthesis > salvage biosynthesis > L-arabinose kinase

Organism: Oryza sativa ssp. indica
Source: MapMan bin assignment (PLAZA 5.0)

Genes assigned to this bin (2):
- OsR498G0613263100.01
- OsR498G0202943400.01

Identifier: 3.13.7.2.1
Parent bin: Carbohydrate metabolism > nucleotide sugar biosynthesis > UDP-L-arabinose biosynthesis > salvage biosynthesis
